Porphyrin metabolism - Pimephales promelas (fathead minnow)
KEGG pathway pprm00860
Organism: Pimephales promelas (fathead minnow) (Eukaryotes > Animals > Fishes > Cypriniformes)
The steps and any description are KEGG's general ones. This genome's genes are matched to them by orthology.
Class: Metabolism > Metabolism of cofactors and vitamins

Porphyrins are a group of chemical compounds with the backbone ring structure consisting of four linked pyrrole units. Metal complexes of porphyrins, as well as those of corrinoids with the one-carbon shorter ring structure, play important biological roles. They include iron-containing heme, magnesium-containing chlorophyll, nickel-containing coenzyme F430 and cobalt-containing cobamide (such as vitamin B12 coenzyme) as shown in this map.

Heme biosynthesis, animals and fungi, glycine => heme (module M00868, complete in this genome):
(1) Glycine => 5-Aminolevulinate. Succinyl-CoA + Glycine <=> 5-Aminolevulinate + CoA + CO2 (R00830, EC 2.3.1.37). Catalysed by 5-aminolevulinate synthase: alas1 (120467741), alas2 (120485380).
(2) 5-Aminolevulinate => Porphobilinogen. Reaction R00036. No gene is listed for this step.
(3) Porphobilinogen => Hydroxymethylbilane. 4 Porphobilinogen + H2O <=> Hydroxymethylbilane + 4 Ammonia (R00084, EC 2.5.1.61). Catalysed by hydroxymethylbilane synthase: hmbsa (120469617), hmbsb (120478559).
(4) Hydroxymethylbilane => Uroporphyrinogen III. Hydroxymethylbilane <=> Uroporphyrinogen III + H2O (R03165, EC 4.2.1.75). Catalysed by uroporphyrinogen-III synthase: uros (120462596).
(5) Uroporphyrinogen III => Coproporphyrinogen III. Uroporphyrinogen III <=> Coproporphyrinogen III + 4 CO2 (R03197, EC 4.1.1.37). Catalysed by uroporphyrinogen decarboxylase: urod (120482174).
(6) Coproporphyrinogen III => Protoporphyrinogen IX. Coproporphyrinogen III + Oxygen <=> Protoporphyrinogen IX + 2 CO2 + 2 H2O (R03220, EC 1.3.3.3). Catalysed by coproporphyrinogen III oxidase: cpox (120482464).
(7) Protoporphyrinogen IX => Protoporphyrin. Protoporphyrinogen IX + 3 Oxygen <=> Protoporphyrin + 3 Hydrogen peroxide (R03222, EC 1.3.3.4). Catalysed by protoporphyrinogen/coproporphyrinogen III oxidase: ppox (120462197).
(8) Protoporphyrin => Heme. Protoporphyrin + Fe2+ <=> Heme + 2 H+ (R00310, EC 4.98.1.1). Catalysed by protoporphyrin/coproporphyrin ferrochelatase: fech (120464420).

Heme biosynthesis, bacteria, glutamyl-tRNA => coproporphyrin III => heme (module M00926, partly present):
(1) L-Glutamyl-tRNA(Glu) => (S)-4-Amino-5-oxopentanoate. Reaction R04109. No gene is listed for this step.
(2) (S)-4-Amino-5-oxopentanoate => 5-Aminolevulinate. Reaction R02272. No gene is listed for this step.
(3) 5-Aminolevulinate => Porphobilinogen. Reaction R00036. No gene is listed for this step.
(4) Porphobilinogen => Hydroxymethylbilane. Reaction R00084 (hmbsa, hmbsb), as in step 3 of module M00868.
(5) Hydroxymethylbilane => Uroporphyrinogen III. Reaction R03165 (uros), as in step 4 of module M00868.
(6) Uroporphyrinogen III => Coproporphyrinogen III. Reaction R03197 (urod), as in step 5 of module M00868.
(7) Coproporphyrinogen III => Coproporphyrin III. Coproporphyrinogen III + 3 Oxygen <=> Coproporphyrin III + 3 Hydrogen peroxide (R04178, EC 1.3.3.15). Catalysed by protoporphyrinogen/coproporphyrinogen III oxidase: ppox.
(8) Coproporphyrin III => Fe-coproporphyrin III. Fe-coproporphyrin III + 2 H+ <=> Coproporphyrin III + Fe2+ (R11329, EC 4.99.1.9). Catalysed by protoporphyrin/coproporphyrin ferrochelatase: fech.
(9) Fe-coproporphyrin III => Heme. Reaction R11522. No gene is listed for this step.

Further reactions:
  L-Glutamate => L-Glutamyl-tRNA(Glu). tRNA(Glu) + L-Glutamate + ATP <=> L-Glutamyl-tRNA(Glu) + Diphosphate + AMP (R05578, EC 6.1.1.17). Catalysed by glutamyl-tRNA synthetase: ears2 (120486183); bifunctional glutamyl/prolyl-tRNA synthetase: eprs1 (120476107).
  Cob(II)yrinate a,c diamide => Adenosyl cobyrinate a,c diamide. 2 ATP + 2 Cob(II)yrinate a,c diamide + [Reduced NADPH---hemoprotein reductase] <=> 2 Triphosphate + 2 Adenosyl cobyrinate a,c diamide + [Oxidized NADPH---hemoprotein reductase] (R12184, EC 2.5.1.17). Catalysed by cob(I)alamin adenosyltransferase: mmab (120470329).
  Cob(I)yrinate a,c diamide => Adenosyl cobyrinate a,c diamide. Cob(I)yrinate a,c diamide + ATP <=> Adenosyl cobyrinate a,c diamide + Triphosphate (R05220, EC 2.5.1.17). Catalysed by cob(I)alamin adenosyltransferase: mmab.
  Uroporphyrinogen I => Coproporphyrinogen I. Uroporphyrinogen I <=> Coproporphyrinogen I + 4 CO2 (R04972, EC 4.1.1.37). Catalysed by uroporphyrinogen decarboxylase: urod.
  Heme <=> Biliverdin + Fe2+. Heme + 3 [Reduced NADPH---hemoprotein reductase] + 3 Oxygen <=> Biliverdin + CO + Fe2+ + 3 [Oxidized NADPH---hemoprotein reductase] + 3 H2O (R00311, EC 1.14.14.18). Catalysed by heme oxygenase 1: hmox1b (120467971), hmox1a (120488924); heme oxygenase 2: hmox2b (120489531), hmox2a (120495390).
  Fe2+ => Fe3+. Oxygen + 4 Fe2+ + 4 H+ <=> 4 Fe3+ + 2 H2O (R00078, EC 1.16.3.1). Catalysed by ferritin heavy chain: fth1a (120469809), fth1b (120472212), zgc:56095 (120475841), 120488972, 120488988, 120489581; ceruloplasmin: cp (120468645); hephaestin: hephl1b (120482595), hephl1a (120494969); frataxin: fxn (120474611).
  Bilirubin => Bilirubin beta-diglucuronide. 2 UDP-glucuronate + Bilirubin <=> 2 UDP + Bilirubin beta-diglucuronide (R02389, EC 2.4.1.17). Catalysed by glucuronosyltransferase: 120462993, 120462994, 120466886, 120467027, 120467028, ugt5a1 (120469192), ugt5a5 (120469193), ugt5a2 (120469194), 120469683, ugt5g1 (120470231), 120472094, 120473876, 120473877, ugt5e1 (120473987), ugt5d1 (120476486), ugt1b1 (120480385), 120480387, 120480388, ugt5g2 (120481845), 120487361, ugt5f1 (120487573), 120488192.
  Bilirubin beta-diglucuronide => D-Urobilinogen. Bilirubin beta-diglucuronide + 2 H2O + 3 Reduced acceptor <=> D-Urobilinogen + 2 D-Glucuronate + 3 Acceptor (R04979, EC 3.2.1.31). Catalysed by beta-glucuronidase: gusb (120471679).
  Heme => Cytochrome c. Cytochrome c <=> Apocytochrome c + Heme (R02480, EC 4.4.1.17). Catalysed by cytochrome c heme-lyase: hccsa.1 (120468569).
  Heme => Heme O. Heme + H2O + trans,trans-Farnesyl diphosphate <=> Heme O + Diphosphate (R07411, EC 2.5.1.141). Catalysed by heme o synthase: cox10 (120474728).
  Heme O => Heme A. Heme O + H2O + 2 Acceptor <=> Heme A + 2 Reduced acceptor (R07412, EC 1.17.99.9). Catalysed by heme a synthase: cox15 (120492392).
  Cob(I)alamin => Cobamide coenzyme. ATP + Cob(I)alamin <=> Triphosphate + Cobamide coenzyme (R01492, EC 2.5.1.17). Catalysed by cob(I)alamin adenosyltransferase: mmab.
  Cobinamide => Adenosyl cobinamide. ATP + Cobinamide <=> Triphosphate + Adenosyl cobinamide (R07268, EC 2.5.1.17). Catalysed by cob(I)alamin adenosyltransferase: mmab.

Modules complete in this genome:
  Heme biosynthesis, animals and fungi, glycine => heme (M00868)
